# Edwardsiella tarda 3565

Carbohydrate-active enzymes of this genome, by CAZy family (locus or protein name [GenBank protein]).
Taxonomy ID: 636
Lineage: cellular organisms; Bacteria; Pseudomonadati; Pseudomonadota; Gammaproteobacteria; Enterobacterales; Hafniaceae; Edwardsiella
Glycoside Hydrolases (GH) in 31 proteins; GlycosylTransferases (GT) in 32 proteins; Polysaccharide Lyases (PL) in 2 proteins; Carbohydrate Esterases (CE) in 3 proteins; Carbohydrate-Binding Modules (CBM) in 7 proteins

GH1 (1): ACSX94_02330 [XYD27612.1]
GH2 (2): ACSX94_02115 (UidA) [XYD27573.1]; ACSX94_07310 [XYD28510.1]
GH3 (3): ACSX94_09145 (NagZ) [XYD25851.1]; ACSX94_05285 (BglX) [XYD28127.1]; ACSX94_02845 [XYD27710.1]
GH4 (2): ACSX94_02160 [XYD27581.1]; ACSX94_07400 [XYD28526.1]
GH8 (1): ACSX94_00525 (BcsZ) [XYD27282.1]
GH13 (1): ACSX94_07935 [XYD28620.1]
GH20 (1): ACSX94_04280 [XYD28723.1]
GH23 (5): ACSX94_12530 (MltF) [XYD26453.1]; ACSX94_04025 [XYD27902.1]; ACSX94_13645 (SltY) [XYD28809.1]; ACSX94_15160 (MltC) [XYD26931.1]; ACSX94_09270 [XYD25875.1]
GH23+CBM50+CBM50 (1): ACSX94_03055 (MltD) [XYD27740.1]
GH73 (1): ACSX94_10770 (FlgJ) [XYD26138.1]
GH77 (1): ACSX94_00885 (MalQ) [XYD27351.1]
GH102 (1): ACSX94_12800 (MltA) [XYD26507.1]
GH103 (1): ACSX94_04795 (MltB) [XYD28034.1]
GH105 (1): ACSX94_04695 [XYD28015.1]
GH108 (2): ACSX94_08870 [XYD25800.1]; ACSX94_07735 [XYD28585.1]
GH154 (1): ACSX94_04710 [XYD28018.1]
GH186 (1): ACSX94_11150 [XYD28783.1]
GHnc (2): ACSX94_17525 [XYD29038.1]; ACSX94_17280 [XYD28885.1]
GT2 (7): ACSX94_00515 (BcsA) [XYD27280.1]; ACSX94_07330 [XYD28514.1]; ACSX94_11145 (MdoH) [XYD26203.1]; ACSX94_16125 [XYD27097.1]; ACSX94_10555 (ArnC) [XYD26098.1]; ACSX94_07295 [XYD28507.1]; ACSX94_10950 [XYD26167.1]
GT4 (4): ACSX94_16100 [XYD27092.1]; ACSX94_16115 [XYD27095.1]; ACSX94_10940 [XYD26165.1]; ACSX94_10925 [XYD26164.1]
GT5 (1): ACSX94_00860 (GlgA) [XYD27346.1]
GT9 (4): ACSX94_16090 (RfaC) [XYD27090.1]; ACSX94_16085 (RfaF) [XYD27089.1]; ACSX94_16095 (RfaQ) [XYD27091.1]; ACSX94_16110 [XYD27094.1]
GT19 (1): ACSX94_12640 (LpxB) [XYD26475.1]
GT26 (1): ACSX94_15925 (WecG) [XYD27057.1]
GT28 (1): ACSX94_13185 (MurG) [XYD26575.1]
GT30 (1): ACSX94_16120 (WaaA) [XYD27096.1]
GT35 (3): ACSX94_00890 (MalP) [XYD27352.1]; ACSX94_03910 [XYD27880.1]; ACSX94_00855 (GlgP) [XYD28689.1]
GT51 (3): ACSX94_13700 (MtgA) [XYD26664.1]; ACSX94_01030 (MrcA) [XYD27379.1]; ACSX94_12900 (MrcB) [XYD26521.1]
GT56 (1): ACSX94_15935 [XYD27059.1]
GT83 (1): ACSX94_10540 (ArnT) [XYD26095.1]
GT119 (2): ACSX94_13190 (FtsW) [XYD28802.1]; ACSX94_04075 (MrdB) [XYD27912.1]
GT120 (1): ACSX94_15930 (WzyE) [XYD27058.1]
GT129 (1): ACSX94_10945 (fragment) [XYD26166.1]
PL8 (2): ACSX94_02585 [XYD27660.1]; ACSX94_02590 [XYD27661.1]
CE9 (2): ACSX94_04690 (NagA) [XYD28728.1]; ACSX94_04250 (NagA) [XYD27939.1]
CE11 (1): ACSX94_13155 (LpxC) [XYD26571.1]
CBM34+GH13 (1): ACSX94_12080 (MalZ) [XYD26368.1]
CBM48+GH13 (2): ACSX94_00870 (GlgX) [XYD27348.1]; ACSX94_00875 (GlgB) [XYD27349.1]
CBM50 (2): ACSX94_02790 (NlpD) [XYD27699.1]; ACSX94_09955 (MepM) [XYD25995.1]
CBM50+CBM50 (1): ACSX94_14710 (AmiB) [XYD26849.1]